A KEGG organism pathway
Organism: Stenotrophomonas muris (Prokaryotes > Bacteria > other Gammaproteobacteria > Stenotrophomonas)
Genes are placed on KEGG's reference pathway by orthology. The organism may not use every step.
Only part of this genome's gene assignments is listed here.

## Interactions and regulation (reference wiring, genes placed by orthology)
- Orthophosphate is linked to phoR (relation type not given).

## Genes
- cydX (ACUVWM_13960): cytochrome bd-I ubiquinol oxidase subunit X [K00424; EC 7.1.1.7]
- flgM (ACUVWM_10040): negative regulator of flagellin synthesis FlgM [K02398]
- csrA (ACUVWM_07880): carbon storage regulator [K03563]
- ACUVWM_07910: FecR family protein [K07165]
- phoR (ACUVWM_04320): two-component system, OmpR family, phosphate regulon sensor histidine kinase PhoR [K07636; EC 2.7.13.3]
- ntrC (ACUVWM_00665): two-component system, NtrC family, nitrogen regulation response regulator GlnG [K07712]
- crp (ACUVWM_19520): CRP/FNR family transcriptional regulator, cyclic AMP receptor protein [K10914]
- smeA (ACUVWM_20250): membrane fusion protein, multidrug efflux system [K18321]

The pathway described above: Two-component system - Stenotrophomonas muris
KEGG pathway smud02020
Class: Environmental Information Processing > Signal transduction
